N(7)-methylguanine-tRNA biosynthesis in Bradymonas sediminis

Class: tRNA modification. Proteins placed by automatic annotation (unreviewed entries).

Member: tRNA (guanine(46)-N(7))-methyltransferase (EC 2.1.1.33). Genes: trmB (DN745_08495, A0A2Z4FK93)
  guanosine(46) in tRNA + S-adenosyl-L-methionine = N(7)-methylguanosine(46) in tRNA + S-adenosyl-L-homocysteine [RHEA:42708]
